(S)-3-hydroxy-3-methylglutaryl-CoA degradation in Ceratobasidium theobromae

Class: Metabolic intermediate metabolism. Proteins placed by automatic annotation (unreviewed entries).

Sub-pathway: acetoacetate from (S)-3-hydroxy-3-methylglutaryl-CoA
Step 1 of 1: hydroxymethylglutaryl-CoA lyase (EC 4.1.3.4). Genes: CTheo_824 (A0A5N5QW38)
  (3S)-3-hydroxy-3-methylglutaryl-CoA = acetoacetate + acetyl-CoA [RHEA:24404]
